Organism: Escherichia coli 536
Category: Metabolite Pathway / Metabolic

## Reactions among these elements
1. L,L-diaminopimelate => meso-diaminopimelate; enzyme: diaminopimelate epimerase
2. meso-diaminopimelate + Hydrogen Ion => L-Lysine + Carbon dioxide; enzyme: diaminopimelate decarboxylase, Diaminopimelate decarboxylase

## Proteins
Dihydrodipicolinate synthase; Lysine-sensitive aspartokinase 3; Putative sulfate transporter ychM; Anaerobic C4-dicarboxylate transporter dcuC; Anaerobic C4-dicarboxylate transporter dcuB; Proton glutamate symport protein; Aerobic C4-dicarboxylate transport protein; Diaminopimelate decarboxylase; Aspartate-semialdehyde dehydrogenase; Dihydrodipicolinate reductase; 2,3,4,5-tetrahydropyridine-2,6-dicarboxylate N-succinyltransferase; Acetylornithine/succinyldiaminopimelate aminotransferase; Succinyl-diaminopimelate desuccinylase; Diaminopimelate epimerase; Glutamate/aspartate transport ATP-binding protein gltL; Glutamate/aspartate transport system permease protein gltK; Glutamate/aspartate transport system permease protein gltJ; Glutamate/aspartate periplasmic-binding protein; Anaerobic C4-dicarboxylate transporter dcuA

## Genes in the diagram
dapA, lysC, ychM, dcuC, dcuB, gltP, dctA, lysA, asd, dapB, dapD, argD, dapE, dapF, gltL, gltK, gltJ, gltI, dcuA

## Compounds and other labels in the diagram
(2S,4S)-4-hydroxy-2,3,4,5-tetrahydrodipicolinate; (S)-2,3,4,5-tetrahydrodipicolinate; Adenosine diphosphate; Adenosine triphosphate; Carbon dioxide; Coenzyme A; Hydrogen Ion; L,L-diaminopimelate; L-aspartic 4-semialdehyde; L-Aspartic acid; L-Aspartyl-4-phosphate; L-Glutamic acid; L-Lysine; meso-diaminopimelate; N-Succinyl-2-amino-6-ketopimelate; N-Succinyl-L,L-2,6-diaminopimelate; NADP; NADPH; Oxoglutaric acid; Phosphate; Pyruvic acid; Succinic acid; Succinyl-CoA; Water

## Description
Lysine is biosynthesized from L-aspartic acid. L-Aspartic acid can be incorporated into the cell through various methods: C4 dicarboxylate/orotate:H+ symporter, glutamate/aspartate:H+ symporter GltP, dicarboxylate transporter, C4 dicarboxylate/C4 monocarboxylate transporter DauA, and glutamate/aspartate ABC transporter. L-Aspartic acid is phosphorylated by an ATP-driven aspartate kinase resulting in ADP and L-aspartyl-4-phosphate. L-Aspartyl-4-phosphate is then dehydrogenated through an NADPH-driven aspartate semialdehyde dehydrogenase resulting in a release of phosphate, NADP, and L-aspartic 4-semialdehyde (involved in methionine biosynthesis). L-Aspartic 4-semialdehyde interacts with a pyruvic acid through a 4-hydroxy-tetrahydrodipicolinate synthase resulting in a release of hydrogen ion, water, and (2S,4S)-4-hydroxy-2,3,4,5-tetrahydrodipicolinate. The latter compound is then reduced by an NADPH-driven 4-hydroxy-tetrahydrodipicolinate reductase resulting in a release of water, NADP, and (S)-2,3,4,5-tetrahydrodipicolinate, This compound interacts with succinyl-CoA and water through a tetrahydrodipicolinate succinylase resulting in a release of coenzyme A and N-succinyl-2-amino-6-ketopimelate. This compound interacts with L-glutamic acid through an N-succinyldiaminopimelate aminotransferase resulting in oxoglutaric acid and N-succinyl-L,L-2,6-diaminopimelate. The latter compound is then desuccinylated by reacting with water through an N-succinyl-L-diaminopimelate desuccinylase resulting in a succinic acid and L,L-diaminopimelate. This compound is then isomerized through a diaminopimelate epimerase resulting in a meso-diaminopimelate (involved in peptidoglycan biosynthesis I). This compound is then decarboxylated by a diaminopimelate decarboxylase resulting in a release of carbon dioxide and L-lysine. L-Lysine is then incorporated into the lysine degradation pathway. Lysine also regulates its own biosynthesis by repressing dihydrodipicolinate synthase and also by repressing lysine-sensitive aspartokinase 3. Diaminopielate is a precursor for lysine as well as other cell wall components. Synthesis of lysine starts by converting L-aspartic acid (L-aspartate) to L-Aspartyl-4-phosphate by aspartate kinase. L-Aspartyl-4-phosphate transforms to form L-aspartic 4-semialdehyde (L-aspartate semialdehyde) by aspartate semialdehyde dehydrogenase with NADPH. L-aspartic 4-semialdehyde can start the metabolic pathway of synthesis of methionine as well as synthesis of threonine. Aspartate kinase can be regulated by its end product: L-Lysine.

## References
PMID 6350601, PMID 6417111, PMID 6411928, PMID 3003049, PMID 6312411, PMID 8265357, PMID 6143662, PMID 9278503, PMID 16738553, PMID 3514578, PMID 9205837, PMID 6094578, PMID 1630901, PMID 6094577, PMID 8202364, PMID 2199330

Pathway: Lysine Biosynthesis (SMP0383972)